Carbohydrate-active enzymes of one genome, by CAZy family (locus or protein name [GenBank protein]).
Glycoside Hydrolases (GH) in 56 proteins; GlycosylTransferases (GT) in 46 proteins; Carbohydrate Esterases (CE) in 6 proteins; Carbohydrate-Binding Modules (CBM) in 8 proteins

GH1 (2): CEP72_17880 [ASE48819.1]; CEP72_18945 [ASE51022.1]
GH2 (2): CEP72_16850 [ASE48642.1]; CEP72_06720 (LacZ) [ASE46837.1]
GH3 (2): CEP72_21915 [ASE49548.1]; CEP72_23755 [ASE49861.1]
GH4 (3): CEP72_13145 [ASE47972.1]; CEP72_10270 [ASE47467.1]; CEP72_29275 [ASE50802.1]
GH8 (1): CEP72_14360 [ASE48189.1]
GH13 (5): CEP72_26290 (fragment) [ASE50279.1]; CEP72_14100 [ASE48142.1]; CEP72_26295 (fragment) [ASE50280.1]; CEP72_00795 [ASE45809.1]; CEP72_09610 (TreC) [ASE47349.1]
GH23 (4): CEP72_19680 [ASE49134.1]; CEP72_17515 [ASE48754.1]; CEP72_08890 [ASE47228.1]; CEP72_24830 (EmtA) [ASE50042.1]
GH23+CBM50+CBM50 (1): CEP72_07700 [ASE47008.1]
GH24 (12): CEP72_22120 [ASE49586.1]; CEP72_01200 [ASE45881.1]; CEP72_11855 [ASE47745.1]; CEP72_04350 [ASE46422.1]; CEP72_25405 [ASE50130.1]; CEP72_01830 [ASE45977.1]; CEP72_24025 [ASE49907.1]; CEP72_25835 [ASE50199.1]; CEP72_28255 [ASE50623.1]; CEP72_02865 [ASE46165.1]; CEP72_27885 [ASE50561.1]; CEP72_26640 [ASE50338.1]
GH25 (1): CEP72_02555 [ASE46109.1]
GH31 (2): CEP72_12100 [ASE47791.1]; CEP72_13665 [ASE48064.1]
GH32 (1): CEP72_20675 [ASE49317.2]
GH37 (1): CEP72_14435 (TreF) [ASE48201.1]
GH63 (1): CEP72_16830 [ASE48638.1]
GH65 (1): CEP72_26335 [ASE50288.1]
GH73 (1): CEP72_23625 (FlgJ) [ASE49835.1]
GH77 (1): CEP72_15175 [ASE48341.1]
GH102 (1): CEP72_18440 [ASE48918.1]
GH103 (1): CEP72_19020 [ASE49024.1]
GH104 (1): CEP72_24480 [ASE49984.1]
GH127 (1): CEP72_14070 [ASE48136.1]
GH186 (2): CEP72_23465 (MdoG) [ASE51065.1]; CEP72_27050 (MdoD) [ASE50412.1]
GHnc (5): CEP72_18210 [ASE48879.1]; CEP72_14105 [ASE48143.1]; CEP72_13380 [ASE48014.1]; CEP72_29715 [ASE51124.1]; CEP72_23705 [ASE49851.1]
GT1 (1): CEP72_23165 [ASE49757.1]
GT2 (10): CEP72_02325 [ASE46067.1]; CEP72_23470 [ASE49805.1]; CEP72_21230 [ASE49422.1]; CEP72_22620 (PgaC) [ASE49673.1]; CEP72_14350 (BcsA) [ASE48187.1]; CEP72_02345 [ASE46071.1]; CEP72_02250 [ASE46053.1]; CEP72_14805 [ASE48269.1]; CEP72_02240 [ASE46051.1]; CEP72_13865 [AVJ53174.1]
GT4 (6): CEP72_02270 (WcaL) [ASE46057.1]; CEP72_02225 [ASE46049.1]; CEP72_02300 (WcaI) [ASE46062.1]; CEP72_13800 [ASE48088.1]; CEP72_30035 [ASE51171.1]; CEP72_13825 [AVJ53173.1]
GT5 (1): CEP72_15095 [ASE48325.1]
GT8 (2): CEP72_13810 [ASE48090.1]; CEP72_13820 [ASE48092.1]
GT9 (3): CEP72_13795 [ASE48087.1]; CEP72_13835 [ASE48094.1]; CEP72_13840 [ASE48095.1]
GT19 (1): CEP72_07850 [ASE47031.1]
GT20 (1): CEP72_00470 [ASE45755.1]
GT26 (1): CEP72_12565 [ASE47867.1]
GT28 (1): CEP72_08340 (MurG) [ASE47125.1]
GT30 (1): CEP72_13790 [ASE48086.1]
GT35 (2): CEP72_15100 [ASE48326.1]; CEP72_15170 [ASE48340.1]
GT44 (3): CEP72_30205 [ASE51195.1]; CEP72_17390 (fragment) [ASE48736.1]; CEP72_17395 [ASE48737.1]
GT51 (4): CEP72_08020 (MrcB) [ASE47063.1]; CEP72_15295 [ASE48363.1]; CEP72_16165 [ASE48519.1]; CEP72_19885 [ASE49173.1]
GT56 (1): CEP72_12575 [ASE47869.1]
GT83 (1): CEP72_21215 [ASE49419.1]
GT119 (2): CEP72_05215 [ASE46563.1]; CEP72_08345 [ASE47126.1]
GT120 (1): CEP72_12570 [ASE47868.1]
GT121 (1): CEP72_13830 [ASE48093.1]
GTnc (3): CEP72_02335 (WcaC) [ASE46069.1]; CEP72_04215 (NleB) [ASE46400.1]; CEP72_17415 [ASE48739.1]
CE4+GH153 (1): CEP72_22625 (PgaB) [ASE49674.1]
CE8 (1): CEP72_04465 [ASE46440.1]
CE9 (2): CEP72_16545 (NagA) [ASE48587.1]; CEP72_05010 [ASE46533.1]
CE11 (1): CEP72_08310 [ASE47119.1]
CEnc (1): CEP72_09355 [ASE50952.1]
CBM34+GH13 (1): CEP72_06405 [ASE46782.1]
CBM48+GH13 (2): CEP72_15080 (GlgB) [ASE48322.1]; CEP72_15085 (GlgX) [ASE48323.1]
CBM50 (4): CEP72_19210 [ASE49057.1]; CEP72_18820 (NlpD) [ASE48991.1]; CEP72_18070 [ASE48855.1]; CEP72_00270 [AVJ53122.1]

The entry described above is Escherichia coli O157 FDAARGOS_293.